Organism: Paraburkholderia tuberum. Proteins placed by automatic annotation (unreviewed entries).

Sub-pathway: sulfite from sulfate
Step 2 of 3: adenylyl-sulfate kinase (EC 2.7.1.25). Genes: cysC (SAMN05445850_2210, A0A1H1F0Y1), cysC (SAMN05445850_4866, A0A1H1JHS3)
  adenosine 5'-phosphosulfate + ATP = 3'-phosphoadenylyl sulfate + ADP + H(+) [RHEA:24152]

Pathway: hydrogen sulfide biosynthesis (sulfur metabolism) in Paraburkholderia tuberum.
